A KEGG organism pathway
Organism: Gelria sp. Kuro-4 (Prokaryotes > Bacteria > Clostridia > Gelria)
The steps and any description are KEGG's general ones. This genome's genes are matched to them by orthology.
Only part of this genome's gene assignments is listed here.

Reactions
* Enzyme N6-(dihydrolipoyl)lysine => Enzyme N6-(lipoyl)lysine. Enzyme N6-(dihydrolipoyl)lysine + NAD+ <=> Enzyme N6-(lipoyl)lysine + NADH + H+ (R07618, EC 1.8.1.4). Catalysed by dihydrolipoyl dehydrogenase: acoL_1 (kuro4_02330), acoL_2 (kuro4_02920).
* Cadaverine => 5-Aminopentanal. Cadaverine + 2-Oxoglutarate <=> 5-Aminopentanal + L-Glutamate (R12214, EC 2.6.1.82). Catalysed by putrescine aminotransferase: kuro4_03730.
* Acetoacetate + Butanoyl-CoA => Acetoacetyl-CoA. Butanoyl-CoA + Acetoacetate <=> Butanoic acid + Acetoacetyl-CoA (R01365, EC 2.8.3.9). Catalysed by acetate CoA/acetoacetate CoA-transferase alpha subunit: ctfA (kuro4_15430); acetate CoA/acetoacetate CoA-transferase beta subunit: ctfB (kuro4_15440).

Name of this pathway: Lysine degradation - Gelria sp. Kuro-4
KEGG pathway gek00310
Class: Metabolism > Amino acid metabolism
